Organism: Paraburkholderia rhizosphaerae. Proteins placed by automatic annotation (unreviewed entries).

Other members. Genes: BX592_102344 (A0A4R8LZR5)

Pathway: nitrate reduction (assimilation) (nitrogen metabolism) in Paraburkholderia rhizosphaerae.
